CTP biosynthesis via de novo pathway in Roseovarius pacificus

Class: Pyrimidine metabolism. Proteins placed by automatic annotation (unreviewed entries).

Sub-pathway: UDP from UMP (UMPK route)
Step 1 of 1: UMP kinase (EC 2.7.4.22). Genes: pyrH (SAMN05444398_101224, A0A1M6X050)
  UMP + ATP = UDP + ADP [RHEA:24400]

Sub-pathway: CTP from UDP
Step 2 of 2: CTP synthase (glutamine hydrolyzing) (EC 6.3.4.2). Genes: pyrG (SAMN05444398_10298, A0A1M6ZXY7)
  UTP + L-glutamine + ATP + H2O = CTP + L-glutamate + ADP + phosphate + 2 H(+) [RHEA:26426]
  UTP + NH4(+) + ATP = CTP + ADP + phosphate + 2 H(+) [RHEA:16597]
  L-glutamine + H2O = L-glutamate + NH4(+) [RHEA:15889]
